Protein degradation > peptidase families > metallopeptidase activities > M48 families
Cyanidioschyzon merolae, MapMan bin assignment (Mercator4 X4, Ensembl Plants 39)

Identifier: 19.5.5.5
Parent bin: Protein degradation > peptidase families > metallopeptidase activities
Child terms with annotated genes: Protein degradation > peptidase families > metallopeptidase activities > M48 families > PGM48 zinc metalloprotease (1); Protein degradation > peptidase families > metallopeptidase activities > M48 families > OMA1 zinc metalloprotease (1)

Protein degradation > peptidase families > metallopeptidase activities > M48 families > PGM48 zinc metalloprotease (1):
- CYME_CMS394C (hypothetical protein)

Protein degradation > peptidase families > metallopeptidase activities > M48 families > OMA1 zinc metalloprotease (1):
- CYME_CMH236C (hypothetical protein)
